Terpenoid backbone biosynthesis - Acidovorax temperans
KEGG pathway atem00900
Organism: Acidovorax temperans (Prokaryotes > Bacteria > Betaproteobacteria > Acidovorax)
Derived from the reference map by orthology, which does not show that the pathway is active here.
Class: Metabolism > Metabolism of terpenoids and polyketides

Terpenoids, also known as isoprenoids, are a large class of natural products consisting of isoprene (C5) units. There are two biosynthetic pathways, the mevalonate pathway and the non-mevalonate pathway or the MEP/DOXP pathway, for the terpenoid building blocks: isopentenyl diphosphate (IPP) and dimethylallyl diphosphate (DMAPP). The action of prenyltransferases then generates higher-order building blocks: geranyl diphosphate (GPP), farsenyl diphosphate (FPP), and geranylgeranyl diphosphate (GGPP), which are the precursors of monoterpenoids (C10), sesquiterpenoids (C15), and diterpenoids (C20), respectively. Condensation of these building blocks gives rise to the precursors of sterols (C30) and carotenoids (C40). The MEP/DOXP pathway is absent in higher animals and fungi, but in green plants the MEP/DOXP and mevalonate pathways co-exist in separate cellular compartments. The MEP/DOXP pathway, operating in the plastids, is responsible for the formation of essential oil monoterpenes and linalyl acetate, some sesquiterpenes, diterpenes, and carotenoids and phytol. The mevalonate pathway, operating in the cytosol, gives rise to triterpenes, sterols, and most sesquiterpenes.

C5 isoprenoid biosynthesis, non-mevalonate pathway (module M00096, partly present):
(1) D-Glyceraldehyde 3-phosphate + Pyruvate <=> 1-Deoxy-D-xylulose 5-phosphate. Pyruvate + D-Glyceraldehyde 3-phosphate <=> 1-Deoxy-D-xylulose 5-phosphate + CO2 (R05636, EC 2.2.1.7). Catalysed by 1-deoxy-D-xylulose-5-phosphate synthase: dxs (PQV96_13100).
(2) 1-Deoxy-D-xylulose 5-phosphate => 2-C-Methyl-D-erythritol 4-phosphate. 2-C-Methyl-D-erythritol 4-phosphate + NADP+ <=> 1-Deoxy-D-xylulose 5-phosphate + NADPH + H+ (R05688, EC 1.1.1.267). Catalysed by 1-deoxy-D-xylulose-5-phosphate reductoisomerase: ispC (PQV96_05535).
(3) 2-C-Methyl-D-erythritol 4-phosphate => 4-(Cytidine 5'-diphospho)-2-C-methyl-D-erythritol. 2-C-Methyl-D-erythritol 4-phosphate + CTP <=> 4-(Cytidine 5'-diphospho)-2-C-methyl-D-erythritol + Diphosphate (R05633, EC 2.7.7.60). Catalysed by 2-C-methyl-D-erythritol 4-phosphate cytidylyltransferase: PQV96_12270.
(4) 4-(Cytidine 5'-diphospho)-2-C-methyl-D-erythritol => 2-Phospho-4-(cytidine 5'-diphospho)-2-C-methyl-D-erythritol. 4-(Cytidine 5'-diphospho)-2-C-methyl-D-erythritol + ATP <=> 2-Phospho-4-(cytidine 5'-diphospho)-2-C-methyl-D-erythritol + ADP (R05634, EC 2.7.1.148). Catalysed by 4-diphosphocytidyl-2-C-methyl-D-erythritol kinase: ispE (PQV96_15045).
(5) 2-Phospho-4-(cytidine 5'-diphospho)-2-C-methyl-D-erythritol => 2-C-Methyl-D-erythritol 2,4-cyclodiphosphate. 2-Phospho-4-(cytidine 5'-diphospho)-2-C-methyl-D-erythritol <=> 2-C-Methyl-D-erythritol 2,4-cyclodiphosphate + CMP (R05637, EC 4.6.1.12). Catalysed by 2-C-methyl-D-erythritol 2,4-cyclodiphosphate synthase: ispF (PQV96_12265).
(6) 2-C-Methyl-D-erythritol 2,4-cyclodiphosphate => 1-Hydroxy-2-methyl-2-butenyl 4-diphosphate. 2-C-Methyl-D-erythritol 2,4-cyclodiphosphate + 2 Reduced ferredoxin <=> 1-Hydroxy-2-methyl-2-butenyl 4-diphosphate + H2O + 2 Oxidized ferredoxin (R08689, EC 1.17.7.1). Catalysed by (E)-4-hydroxy-3-methylbut-2-enyl-diphosphate synthase: ispG (PQV96_05195). Alternatively: 1-Hydroxy-2-methyl-2-butenyl 4-diphosphate + H2O + Oxidized flavodoxin <=> 2-C-Methyl-D-erythritol 2,4-cyclodiphosphate + Reduced flavodoxin (R10859, EC 1.17.7.3). Catalysed by (E)-4-hydroxy-3-methylbut-2-enyl-diphosphate synthase: ispG.
(7) 1-Hydroxy-2-methyl-2-butenyl 4-diphosphate => Isopentenyl diphosphate. 1-Hydroxy-2-methyl-2-butenyl 4-diphosphate + 2 Reduced ferredoxin + 2 H+ <=> Isopentenyl diphosphate + 2 Oxidized ferredoxin + H2O (R05884, EC 1.17.7.4). Catalysed by 4-hydroxy-3-methylbut-2-en-1-yl diphosphate reductase: ispH (PQV96_14895).
(8) Isopentenyl diphosphate <=> Dimethylallyl diphosphate. Reaction R01123. No gene is listed for this step.

C10-C20 isoprenoid biosynthesis, bacteria (module M00364, partly present):
(1) Dimethylallyl diphosphate + Isopentenyl diphosphate => Geranyl diphosphate. Dimethylallyl diphosphate + Isopentenyl diphosphate <=> Diphosphate + Geranyl diphosphate (R01658, EC 2.5.1.1). Catalysed by farnesyl diphosphate synthase: PQV96_13105.
(2) Geranyl diphosphate + Isopentenyl diphosphate => trans,trans-Farnesyl diphosphate. Geranyl diphosphate + Isopentenyl diphosphate <=> Diphosphate + trans,trans-Farnesyl diphosphate (R02003, EC 2.5.1.10). Catalysed by farnesyl diphosphate synthase: PQV96_13105.
(3) trans,trans-Farnesyl diphosphate + Isopentenyl diphosphate => Geranylgeranyl diphosphate. Reaction R02061. No gene is listed for this step.

Further reactions:
* Acetyl-CoA <=> Acetoacetyl-CoA. 2 Acetyl-CoA <=> CoA + Acetoacetyl-CoA (R00238, EC 2.3.1.16, 2.3.1.9). Catalysed by acetyl-CoA C-acetyltransferase: PQV96_03265, PQV96_09665, PQV96_11345, PQV96_20920, PQV96_11875, PQV96_17000.
* trans-Anhydromevalonate 5-phosphate => Isopentenyl phosphate. trans-Anhydromevalonate 5-phosphate <=> Isopentenyl phosphate + CO2 (R12895, EC 4.1.1.126). Catalysed by flavin prenyltransferase: PQV96_00655.
* 1-Hydroxy-2-methyl-2-butenyl 4-diphosphate => Dimethylallyl diphosphate. Dimethylallyl diphosphate + 2 Oxidized ferredoxin + H2O <=> 1-Hydroxy-2-methyl-2-butenyl 4-diphosphate + 2 Reduced ferredoxin + 2 H+ (R08210, EC 1.17.7.4). Catalysed by 4-hydroxy-3-methylbut-2-en-1-yl diphosphate reductase: ispH.
* trans,trans-Farnesyl diphosphate => di-trans,poly-cis-Undecaprenyl diphosphate. trans,trans-Farnesyl diphosphate + 8 Isopentenyl diphosphate <=> di-trans,poly-cis-Undecaprenyl diphosphate + 8 Diphosphate (R06447, EC 2.5.1.31). Catalysed by undecaprenyl diphosphate synthase: uppS (PQV96_05525).
* trans,trans-Farnesyl diphosphate => all-trans-Octaprenyl diphosphate. trans,trans-Farnesyl diphosphate + 5 Isopentenyl diphosphate <=> all-trans-Octaprenyl diphosphate + 5 Diphosphate (R09248, EC 2.5.1.90). Catalysed by octaprenyl-diphosphate synthase: PQV96_16455.
* S-Farnesyl protein => Protein C-terminal S-farnesyl-L-cysteine. S-Farnesyl protein + H2O <=> Protein C-terminal S-farnesyl-L-cysteine + Peptide (R09845, EC 3.4.24.84). Catalysed by STE24 endopeptidase: PQV96_14470.

Compounds on the reference map, across all species:
Pyruvate; Acetyl-CoA; D-Glyceraldehyde 3-phosphate; Isopentenyl diphosphate; Dimethylallyl diphosphate; Acetoacetyl-CoA; Geranyl diphosphate; Geranylgeranyl diphosphate; (S)-3-Hydroxy-3-methylglutaryl-CoA; (R)-Mevalonate; trans,trans-Farnesyl diphosphate; (R)-5-Phosphomevalonate; (2E,6E)-Farnesol; (R)-5-Diphosphomevalonate; all-trans-Hexaprenyl diphosphate; cis-1,4-Polyisoprene; 2-trans,6-trans-Farnesal; all-trans-Nonaprenyl diphosphate; all-trans-Octaprenyl diphosphate; all-trans-Heptaprenyl diphosphate; Protein C-terminal S-farnesyl-L-cysteine; di-trans,poly-cis-Undecaprenyl diphosphate; Protein C-terminal S-farnesyl-L-cysteine methyl ester; Phytyl diphosphate; ditrans,polycis-Polyprenyl diphosphate; Polyprenol; 2-C-Methyl-D-erythritol 4-phosphate; 4-(Cytidine 5'-diphospho)-2-C-methyl-D-erythritol; 2-Phospho-4-(cytidine 5'-diphospho)-2-C-methyl-D-erythritol; 1-Deoxy-D-xylulose 5-phosphate; 2-C-Methyl-D-erythritol 2,4-cyclodiphosphate; 1-Hydroxy-2-methyl-2-butenyl 4-diphosphate; Isoprene; 2-cis,6-trans-Farnesyl diphosphate; all-trans-Decaprenyl diphosphate; trans,octacis-Decaprenyl diphosphate; Farnesylcysteine; 2-cis,6-cis-Farnesyl diphosphate; tritrans,heptacis-Undecaprenyl diphosphate; trans,polycis-Polyprenyl diphosphate; S-Farnesyl protein; trans,trans-Farnesyl phosphate; Isopentenyl phosphate; (R)-Mevalonate 3-phosphate; (R)-Mevalonate 3,5-bisphosphate; trans-Anhydromevalonate 5-phosphate

Related pathways:
* Glycolysis / Gluconeogenesis; Ubiquinone and other terpenoid-quinone biosynthesis; Cysteine and methionine metabolism; Carotenoid biosynthesis
